(R,R)-butane-2,3-diol biosynthesis in Bacillus amyloliquefaciens

Class: Polyol metabolism. Proteins placed by automatic annotation (unreviewed entries).

Sub-pathway: (R,R)-butane-2,3-diol from pyruvate
Step 2 of 3: acetolactate decarboxylase (EC 4.1.1.5). Genes: alsD (D0EV50)
  (2S)-2-acetolactate + H(+) = (R)-acetoin + CO2 [RHEA:21580]
